One subsystem of EMBL GEMs Paracoccus isoporae DSM 22220, a genome-scale metabolic model of Paracoccus isoporae DSM 22220: 7 reactions and 6 genes.
The model file names no subsystems; reactions are grouped by the subsystem or pathway that their identifiers have in BiGG, VMH, KEGG or MetaCyc, so a group may be only a fragment of its pathway.

- 3-(4-Hydroxyphenyl)pyruvate + O2 => CO2 + Homogentisate in the cytosol. 4 Hydroxyphenylpyruvateoxygen oxidoreductase (EC 1.13.11.27), encoded by WP_090520654.1.
- O2 + Homogentisate => H+ + 4 Maleylacetoacetate in the cytosol. Homogentisateoxygen 1 2 oxidoreductase  decyclizing (EC 1.13.11.5), encoded by WP_090525698.1.
- 4 Maleylacetoacetate => 4 Fumarylacetoacetate in the cytosol. Maleylacetoacetate isomerase (EC 5.2.1.2), encoded by WP_090520938.1.
- H2O + 4 Fumarylacetoacetate => Acetoacetate + Fumarate + H+ in the cytosol. Fumarylacetoacetase (EC 3.7.1.2), encoded by WP_090520703.1.
- 5-Carboxymethyl-2-hydroxymuconate => 5-Carboxy-2-oxohept-3-enedioate in the cytosol. 5 carboxymethyl 2 hydroxymuconate delta isomerase (EC 5.3.3.10), no gene assigned.
- 2-Hydroxyhepta-2-4-dienedioate <=> 2-Oxohept-3-ene-1,7-dioate in the cytosol. 2-hydroxyhepta-2,4-diene-1,7-dioate isomerase, encoded by WP_090519842.1.
- H2O + 2-Oxohept-3-ene-1,7-dioate => 2,4-Dihydroxyhept-2-enedioate in the cytosol. 2-oxo-hept-3-ene-1,7-dioate hydratase (EC 4.2.1.-), encoded by WP_090521468.1.

Genes: WP_090520654.1, WP_090520703.1, WP_090525698.1, WP_090519842.1, WP_090520938.1, WP_090521468.1

Subsystem: Tyrosine metabolism